Protein homeostasis > ubiquitin-proteasome system > N-degron pathways > Ac/N-degron pathway > Doa10 E3 ubiquitin ligase complex > E2 ubiquitin-conjugating component Ubc33/34
Carpinus fangiana, MapMan bin assignment (PLAZA 5.0)

Identifier: 19.2.1.1.1.3
Parent bin: Protein homeostasis > ubiquitin-proteasome system > N-degron pathways > Ac/N-degron pathway > Doa10 E3 ubiquitin ligase complex

Genes assigned to this bin (1):
- Cfa003458
